Organism: Streptomyces sparsogenes DSM 40356. Proteins placed by automatic annotation (unreviewed entries).

Other members. Genes: SPAR_09478 (A0A1R1SN47)

Pathway: protein glycosylation (protein modification) in Streptomyces sparsogenes DSM 40356.
